Organism: Clostridium fermenticellae. Proteins placed by automatic annotation (unreviewed entries).

Sub-pathway: acetyl-CoA from acetate
Step 1 of 2: acetate kinase (EC 2.7.2.1). Genes: ackA (D4Z93_05685, A0A386H2U8)
  acetate + ATP = acetyl phosphate + ADP [RHEA:11352]

Pathway: acetyl-CoA biosynthesis (metabolic intermediate biosynthesis) in Clostridium fermenticellae.
